Organism: Punica granatum
Source: MapMan bin assignment (PLAZA 5.0)

Genes assigned to this bin (1):
- PGR083G1235

MapMan bin: Protein biosynthesis > organelle machinery > plastidial ribosome > large ribosomal subunit proteome > component psRPL3
Identifier: 17.7.2.1.3
Parent bin: Protein biosynthesis > organelle machinery > plastidial ribosome > large ribosomal subunit proteome
